Cysteine and methionine metabolism - Herbaspirillum sp. meg3
KEGG pathway hee00270
Organism: Herbaspirillum sp. meg3 (Prokaryotes > Bacteria > Betaproteobacteria > Herbaspirillum)
Derived from the reference map by orthology, which does not show that the pathway is active here.
Class: Metabolism > Amino acid metabolism

Cysteine and methionine are sulfur-containing amino acids. Cysteine is synthesized from serine through different pathways in different organism groups. In bacteria and plants, cysteine is converted from serine (via acetylserine) by transfer of hydrogen sulfide. In animals, methionine-derived homocysteine is used as sulfur source and its condensation product with serine (cystathionine) is converted to cysteine. Cysteine is metabolized to pyruvate in multiple routes. Methionine is an essential amino acid, which animals cannot synthesize. In bacteria and plants, methionine is synthesized from aspartate. S-Adenosylmethionine (SAM), synthesized from methionine and ATP, is a methyl group donor in many important transfer reactions including DNA methylation for regulation of gene expression. SAM may also be used to regenerate methionine in the methionine salvage pathway.

## Methionine biosynthesis, aspartate => homoserine => methionine (module M00017, partly present)
1. L-Aspartate => 4-Phospho-L-aspartate. ATP + L-Aspartate <=> ADP + 4-Phospho-L-aspartate (R00480, EC 2.7.2.4). Catalysed by aspartate kinase: hmeg3_09750.
2. 4-Phospho-L-aspartate => L-Aspartate 4-semialdehyde. L-Aspartate 4-semialdehyde + Orthophosphate + NADP+ <=> 4-Phospho-L-aspartate + NADPH + H+ (R02291, EC 1.2.1.11). Catalysed by aspartate-semialdehyde dehydrogenase: asd (hmeg3_17235).
3. L-Aspartate 4-semialdehyde <=> L-Homoserine. L-Homoserine + NAD+ <=> L-Aspartate 4-semialdehyde + NADH + H+ (R01773, EC 1.1.1.3). Catalysed by homoserine dehydrogenase: hmeg3_08470. Alternatively: L-Homoserine + NADP+ <=> L-Aspartate 4-semialdehyde + NADPH + H+ (R01775, EC 1.1.1.3). Catalysed by homoserine dehydrogenase: hmeg3_08470.
4. L-Homoserine <=> O-Succinyl-L-homoserine. Succinyl-CoA + L-Homoserine <=> CoA + O-Succinyl-L-homoserine (R01777, EC 2.3.1.46). Catalysed by homoserine O-acetyltransferase/O-succinyltransferase: hmeg3_13705, hmeg3_20780, hmeg3_22975; homoserine O-succinyltransferase/O-acetyltransferase: hmeg3_11745.
5. O-Succinyl-L-homoserine => L-Cystathionine. Reaction R03260. No gene is listed for this step.
6. From the product of step 3: L-Homoserine => O-Phospho-L-homoserine. Reaction R01771. No gene is listed for this step.
7. O-Phospho-L-homoserine => L-Cystathionine. Reaction R13363. No gene is listed for this step.
8. L-Cystathionine => L-Homocysteine. L-Cystathionine + H2O <=> L-Homocysteine + Ammonia + Pyruvate (R01286, EC 4.4.1.13). Catalysed by cysteine-S-conjugate beta-lyase: hmeg3_08665.
9. L-Homocysteine => L-Methionine. 5-Methyltetrahydrofolate + L-Homocysteine <=> Tetrahydrofolate + L-Methionine (R00946, EC 2.1.1.13). Catalysed by 5-methyltetrahydrofolate--homocysteine methyltransferase: hmeg3_02540. Alternatively: 5-Methyltetrahydropteroyltri-L-glutamate + L-Homocysteine <=> Tetrahydropteroyltri-L-glutamate + L-Methionine (R04405, EC 2.1.1.14). Catalysed by 5-methyltetrahydropteroyltriglutamate--homocysteine methyltransferase: hmeg3_23910.

## Methionine degradation (module M00035, partly present)
1. L-Methionine => S-Adenosyl-L-methionine. Orthophosphate + Diphosphate + S-Adenosyl-L-methionine <=> ATP + L-Methionine + H2O (R00177, EC 2.5.1.6). Catalysed by S-adenosylmethionine synthetase: hmeg3_02875.
2. S-Adenosyl-L-methionine => S-Adenosyl-L-homocysteine. S-Adenosyl-L-methionine + DNA cytosine <=> S-Adenosyl-L-homocysteine + 5-Methylcytosine in DNA (R04858, EC 2.1.1.37). Catalysed by DNA (cytosine-5)-methyltransferase 1: hmeg3_24280.
3. S-Adenosyl-L-homocysteine => L-Homocysteine. S-Adenosyl-L-homocysteine + H2O <=> Adenosine + L-Homocysteine (R00192, EC 3.13.2.1). Catalysed by adenosylhomocysteinase: hmeg3_02880.
4. L-Serine + L-Homocysteine => L-Cystathionine. Reaction R01290. No gene is listed for this step.

## Further reactions
  5'-Methylthioadenosine => 5-Methylthio-D-ribose. 5'-Methylthioadenosine + H2O <=> Adenine + 5-Methylthio-D-ribose (R01401, EC 3.2.2.9). Catalysed by adenosylhomocysteine nucleosidase: hmeg3_02535, hmeg3_13220.
  5'-Methylthioadenosine => S-Methyl-5-thio-D-ribose 1-phosphate. 5'-Methylthioadenosine + Orthophosphate <=> Adenine + S-Methyl-5-thio-D-ribose 1-phosphate (R01402, EC 2.4.2.28). Catalysed by purine-nucleoside/S-methyl-5'-thioadenosine phosphorylase / adenosine deaminase: hmeg3_08615.
  4-Methylthio-2-oxobutanoic acid => L-Methionine. 4-Methylthio-2-oxobutanoic acid + L-Glutamate <=> L-Methionine + 2-Oxoglutarate (R07396, EC 2.6.1.57). Catalysed by aromatic-amino-acid transaminase: hmeg3_08060.
  S-Adenosyl-L-homocysteine => S-Ribosyl-L-homocysteine. S-Adenosyl-L-homocysteine + H2O <=> S-Ribosyl-L-homocysteine + Adenine (R00194, EC 3.2.2.9). Catalysed by adenosylhomocysteine nucleosidase: hmeg3_02535, hmeg3_13220.
  L-Serine <=> O-Acetyl-L-serine. L-Serine + Acetyl-CoA <=> O-Acetyl-L-serine + CoA (R00586, EC 2.3.1.30). Catalysed by serine O-acetyltransferase: cysE (hmeg3_08975), hmeg3_09525, hmeg3_21240.
  Methanethiol => L-Methionine. O-Acetyl-L-homoserine + Methanethiol <=> L-Methionine + Acetate (R00651, EC 2.5.1.49). Catalysed by O-acetylhomoserine (thiol)-lyase: hmeg3_09505, hmeg3_17180.
  L-Homoserine => O-Acetyl-L-homoserine. Acetyl-CoA + L-Homoserine <=> CoA + O-Acetyl-L-homoserine (R01776, EC 2.3.1.31). Catalysed by homoserine O-acetyltransferase/O-succinyltransferase: hmeg3_13705, hmeg3_20780, hmeg3_22975; homoserine O-succinyltransferase/O-acetyltransferase: hmeg3_11745.
  O-Acetyl-L-homoserine => L-Homocysteine. O-Acetyl-L-homoserine + Hydrogen sulfide <=> L-Homocysteine + Acetate (R01287, EC 2.5.1.49). Catalysed by O-acetylhomoserine (thiol)-lyase: hmeg3_09505, hmeg3_17180.
  O-Acetyl-L-homoserine => L-Homocysteine. O-Acetyl-L-homoserine + Thiosulfate + Thioredoxin + H+ <=> L-Homocysteine + Sulfite + Thioredoxin disulfide + Acetate (R02026). Catalysed by O-acetylhomoserine (thiol)-lyase: hmeg3_09505, hmeg3_17180.
  2-Oxobutanoate <=> (S)-2-Aminobutanoate. (S)-2-Aminobutanoate + 2-Oxoglutarate <=> 2-Oxobutanoate + L-Glutamate (R10991, EC 2.6.1.42). Catalysed by branched-chain amino acid aminotransferase: hmeg3_20100.
  (S)-2-Aminobutanoate => gamma-L-Glutamyl-L-2-aminobutyrate. ATP + L-Glutamate + (S)-2-Aminobutanoate <=> ADP + Orthophosphate + gamma-L-Glutamyl-L-2-aminobutyrate (R10993, EC 6.3.2.2). Catalysed by glutamate---cysteine ligase: hmeg3_17590, gshA (hmeg3_23000).
  L-Cysteine <=> Pyruvate. L-Cysteine + H2O <=> Hydrogen sulfide + Pyruvate + Ammonia (R00782, EC 4.4.1.13). Catalysed by cysteine-S-conjugate beta-lyase: hmeg3_08665.
  3-Sulfino-L-alanine <=> L-Alanine + Sulfur dioxide (R00863, EC 4.1.1.12). Catalysed by aspartate 4-decarboxylase: hmeg3_11990.
  3-Sulfino-L-alanine => 3-Sulfinylpyruvate. 3-Sulfino-L-alanine + 2-Oxoglutarate <=> 3-Sulfinylpyruvate + L-Glutamate (R02619, EC 2.6.1.1). Catalysed by aspartate aminotransferase: hmeg3_23520.
  Mercaptopyruvate => Pyruvate. Mercaptopyruvate + Thioredoxin <=> Hydrogen sulfide + Pyruvate + Thioredoxin disulfide (R03105, EC 2.8.1.2). Catalysed by thiosulfate/3-mercaptopyruvate sulfurtransferase: hmeg3_04790.
  L-Cysteine <=> Mercaptopyruvate. L-Cysteine + 2-Oxoglutarate <=> Mercaptopyruvate + Glutamate (R00896, EC 2.6.1.1). Catalysed by aspartate aminotransferase: hmeg3_23520.
  L-Cysteate <=> 3-Sulfopyruvate. L-Cysteate + 2-Oxoglutarate <=> 3-Sulfopyruvate + L-Glutamate (R02433, EC 2.6.1.1). Catalysed by aspartate aminotransferase: hmeg3_23520.
  L-Cystine => Thiocysteine. L-Cystine + H2O <=> Pyruvate + Ammonia + Thiocysteine (R02408, EC 4.4.1.13). Catalysed by cysteine-S-conjugate beta-lyase: hmeg3_08665.
  O-Phospho-L-serine <=> 3-Phosphonooxypyruvate. O-Phospho-L-serine + 2-Oxoglutarate <=> 3-Phosphonooxypyruvate + L-Glutamate (R04173, EC 2.6.1.52). Catalysed by phosphoserine aminotransferase: hmeg3_17995.
  3-Phosphonooxypyruvate <=> 3-Phospho-D-glycerate. 3-Phospho-D-glycerate + NAD+ <=> 3-Phosphonooxypyruvate + NADH + H+ (R01513, EC 1.1.1.95). Catalysed by D-3-phosphoglycerate dehydrogenase / 2-oxoglutarate reductase: hmeg3_02745, hmeg3_05920.
  1-Aminocyclopropane-1-carboxylate => 2-Oxobutanoate. 1-Aminocyclopropane-1-carboxylate + H2O <=> 2-Oxobutanoate + Ammonia (R00997, EC 3.5.99.7). Catalysed by 1-aminocyclopropane-1-carboxylate deaminase: hmeg3_03845.
  O-Acetyl-L-serine => S-Sulfo-L-cysteine. O-Acetyl-L-serine + Thiosulfate <=> S-Sulfo-L-cysteine + Acetate (R03132, EC 2.5.1.144). Catalysed by S-sulfo-L-cysteine synthase (O-acetyl-L-serine-dependent): hmeg3_05710.
  (2R)-3-Sulfolactate <=> 3-Sulfopyruvate. (2R)-3-Sulfolactate + NAD+ <=> 3-Sulfopyruvate + NADH + H+ (R07136, EC 1.1.1.37). Catalysed by malate dehydrogenase: hmeg3_08740.
